Pathway: O-Antigen repeat unit biosynthesis - Xenorhabdus bovienii CS03
KEGG pathway xbv00542
Organism: Xenorhabdus bovienii CS03 (Prokaryotes > Bacteria > Enterobacteria > Xenorhabdus)
Projected from a reference pathway through KEGG orthologs, so not all of it need apply to this organism.
Class: Metabolism > Glycan biosynthesis and metabolism

O-antigen is a repetitive glycan polymer synthesized as the most variable part in the lipopolysaccharide (LPS) biosynthesis (map00541). Structural diversity of O-antigen repeat units results from genetic diversity as summarized here for completely sequenced Escherichia coli genomes, many of which are for pathogenic strains.

[Genes]
* wecA (XBW1_4534): Undecaprenyl-phosphate alpha-N-acetylglucosaminyl 1-phosphate transferase [K02851; EC 2.7.8.33, 2.7.8.35]
